# Multi-process regulation > G-protein-dependent signalling > heterotrimeric G-protein complex > component gamma

Organism: Manihot esculenta
Source: MapMan bin assignment (MapMan store resource 540)

Genes assigned to this bin (9):
LOC110602159, LOC110603484, LOC110606553, LOC110610000, LOC110611897, LOC110612259, LOC110614357, LOC110626341, manes.01g038800

Identifier: 27.9.2.4
Parent bin: Multi-process regulation > G-protein-dependent signalling > heterotrimeric G-protein complex
